Lacticaseibacillus paracasei subsp. tolerans MGB0734

Carbohydrate-active enzymes of this genome, by CAZy family (locus or protein name [GenBank protein]).
Taxonomy ID: 113557
Lineage: cellular organisms; Bacteria; Bacillati; Bacillota; Bacilli; Lactobacillales; Lactobacillaceae; Lacticaseibacillus; Lacticaseibacillus paracasei
Glycoside Hydrolases (GH) in 46 proteins; GlycosylTransferases (GT) in 35 proteins; Polysaccharide Lyases (PL) in 1 proteins; Carbohydrate Esterases (CE) in 3 proteins; Carbohydrate-Binding Modules (CBM) in 8 proteins

GH1
  LacP0734_07505 [QPC20240.1]
  LacP0734_11130 [QPC18195.1]
  LacP0734_06310 (LacG) [QPC20035.1]
  LacP0734_04100 [QPC19657.1]
GH2
  LacP0734_07950 (EbgA) [QPC17613.1]
GH3
  LacP0734_06135 [QPC20002.1]
GH4
  LacP0734_10885 [QPC18151.1]
GH13
  LacP0734_06520 (TreC) [QPC20075.1]
  LacP0734_11025 [QPC18175.1]
  LacP0734_07690 [QPC20306.1]
  LacP0734_04805 [QPC19783.1]
  LacP0734_15470 (TreC) [QPC20478.1]
  LacP0734_13735 [QPC18682.1]
  LacP0734_14125 [QPC18752.1]
GH20
  LacP0734_08425 [QPC17691.1]
GH25
  LacP0734_04245 [QPC19682.1]
  LacP0734_08660 [QPC17734.1]
  LacP0734_07775 [QPC17579.1]
GH25+CBM50
  LacP0734_01915 [QPC19246.1]
  LacP0734_03725 [QPC19591.1]
GH25+CBM50+CBM50
  LacP0734_00220 [QPC18931.1]
GH29
  LacP0734_00255 [QPC18937.1]
  LacP0734_10635 [QPC18107.1]
GH31
  LacP0734_07700 [QPC17566.1]
GH31+CBM32
  LacP0734_10540 [QPC18089.1]
GH32
  LacP0734_15810 [QPC20531.1]
  LacP0734_13725 [QPC18680.1]
  LacP0734_07890 [QPC17601.1]
GH35
  LacP0734_08400 [QPC17687.1]
GH36
  LacP0734_04520 [QPC19729.1]
  LacP0734_13825 [QPC18697.1]
GH38
  LacP0734_11115 [QPC18192.1]
GH65
  LacP0734_04795 [QPC19781.1]
GH73
  LacP0734_04040 [QPC19645.1]
  LacP0734_14965 [QPC20408.1]
GH88
  LacP0734_10970 [QPC18166.1]
GH105
  LacP0734_15210 (fragment) [QPC20373.1]
GH125
  LacP0734_11120 [QPC18193.1]
GH136
  LacP0734_11010 [QPC20336.1]
GH170
  LacP0734_10320 [QPC18049.1]
  LacP0734_13855 [QPC18701.1]
GHnc
  LacP0734_07665 [QPC17561.1]
  LacP0734_01880 [QPC19240.1]
  LacP0734_07090 [QPC20167.1]
GT2
  LacP0734_04070 [QPC19651.1]
  LacP0734_06945 [QPC20143.1]
  LacP0734_08650 [QPC17732.1]
  LacP0734_06325 [QPC20038.1]
  LacP0734_08675 [QPC17737.1]
  LacP0734_10920 [QPC18156.1]
  LacP0734_06100 [QPC19995.1]
  LacP0734_04165 [QPC19667.1]
  LacP0734_13980 [QPC18724.1]
  LacP0734_08590 [QPC17721.1]
  LacP0734_08670 [QPC17736.1]
  LacP0734_08680 [QPC17738.1]
GT4
  LacP0734_03685 [QPC19583.1]
  LacP0734_13965 [QPC20347.1]
  LacP0734_01565 (Asp1) [QPC19183.1]
  LacP0734_05370 [QPC19883.1]
  LacP0734_01575 [QPC19185.1]
  LacP0734_10115 [QPC18010.1]
  LacP0734_05375 [QPC19884.1]
  LacP0734_05230 [QPC19862.1]
  LacP0734_01560 [QPC19182.1]
  LacP0734_13985 [QPC18725.1]
  LacP0734_05235 [QPC19863.1]
  LacP0734_13995 [QPC18727.1]
GT5
  LacP0734_14115 (GlgA) [QPC18750.1]
GT8
  LacP0734_04535 [QPC19732.1]
  LacP0734_04530 [QPC19731.1]
GT28
  LacP0734_03045 (MurG) [QPC19462.1]
GT32
  LacP0734_08665 [QPC17735.1]
GT35
  LacP0734_14120 [QPC18751.1]
GT51
  LacP0734_02055 [QPC19273.1]
  LacP0734_05620 [QPC19905.1]
  LacP0734_00670 [QPC19015.1]
GT119
  LacP0734_02835 [QPC19420.1]
  LacP0734_03485 [QPC19545.1]
PL12
  LacP0734_11000 [QPC18172.1]
CE4
  LacP0734_14265 [QPC18779.1]
CE9
  LacP0734_00305 (NagA) [QPC18946.1]
  LacP0734_08405 (NagA) [QPC17688.1]
CBM34+GH13
  LacP0734_04800 [QPC19782.1]
CBM48+GH13
  LacP0734_14095 (GlgB) [QPC18746.1]
CBM50
  LacP0734_14420 [QPC18805.1]
  LacP0734_02555 [QPC19366.1]